Multi-process regulation > circadian clock system > transcriptional CCA1 coregulator (CSU4)
Zostera marina, MapMan bin assignment (PLAZA 5.0)

Identifier: 27.1.2
Parent bin: Multi-process regulation > circadian clock system

Genes assigned to this bin (1):
- Zosma01g33930
